EMBL GEMs Zobellia galactanivorans DsiJT: Glycerophospholipid metabolism
Organism: Zobellia galactanivorans DsiJT
95 reactions and 15 genes.
The model file names no subsystems; reactions are grouped by the subsystem or pathway that their identifiers have in BiGG, VMH, KEGG or MetaCyc, so a group may be only a fragment of its pathway.

1. Aldose reductase (acetol)
   Acetol + H+ + NADH → (R)-Propane-1,2-diol + NAD+  (cytosol)

2. Lysophospholipase L2 (2-acylglycerophosphoethanolamine, n-C12:0)
   2-Acyl-sn-glycero-3-phosphoethanolamine (n-C12:0) + H2O → Dodecanoate (n-C12:0) + Sn-Glycero-3-phosphoethanolamine + H+  (cytosol)

3. 2-acyl-glycerophospho-ethanolamine acyltransferase (n-C12:0)
   2-Acyl-sn-glycero-3-phosphoethanolamine (n-C12:0) + ATP + Dodecanoate (n-C12:0) → AMP + Phosphatidylethanolamine (didodecanoyl, n-C12:0) + Diphosphate  (cytosol)
   Genes: WP_013993412.1

4. 2-acyl-glycerophospho-glycerol acyltransferase (n-C12:0)
   2-Acyl-sn-glycero-3-phosphoglycerol (n-C12:0) + ATP + Dodecanoate (n-C12:0) → AMP + Phosphatidylglycerol (didodecanoyl, n-C12:0) + Diphosphate  (cytosol)
   Genes: WP_013993412.1

5. Glycerophosphodiester phosphodiesterase (Glycerophosphoethanolamine), EC 3.1.4.46
   Sn-Glycero-3-phosphoethanolamine + H2O → Ethanolamine + Glycerol 3-phosphate + H+  (cytosol)
   Genes: WP_013991752.1 or WP_013992362.1 or WP_013994343.1 or WP_084724339.1

6. Glycerol-3-phosphate acyltransferase (C12:0), EC 2.3.1.15
   Dodecanoyl-ACP (n-C12:0ACP) + Glycerol 3-phosphate → 1-dodecanoyl-sn-glycerol 3-phosphate + Acyl carrier protein  (cytosol)

7. 1-tetradecanoyl-sn-glycerol 3-phosphate O-acyltransferase (n-C12:0), EC 2.3.1.51
   1-dodecanoyl-sn-glycerol 3-phosphate + Dodecanoyl-ACP (n-C12:0ACP) → Acyl carrier protein + 1,2-didodecanoyl-sn-glycerol 3-phosphate  (cytosol)
   Genes: WP_013993155.1

8. CDP-diacylglycerol synthetase (n-C12:0), EC 2.7.7.41
   CTP + H+ + 1,2-didodecanoyl-sn-glycerol 3-phosphate → CDP-1,2-didodecanoylglycerol + Diphosphate  (cytosol)
   Genes: WP_013992073.1 or WP_013995028.1

9. Phosphatidylglycerol synthase (n-C12:0), EC 2.7.8.5
   CDP-1,2-didodecanoylglycerol + Glycerol 3-phosphate → CMP + H+ + Phosphatidylglycerophosphate (didodecanoyl, n-C12:0)  (cytosol)

10. Phosphatidylserine syntase (n-C12:0), EC 2.7.8.8
   CDP-1,2-didodecanoylglycerol + L-Serine → CMP + H+ + Phosphatidylserine (didodecanoyl, n-C12:0)  (cytosol)

11. Phosphatidylserine decarboxylase (n-C12:0), EC 4.1.1.65
   H+ + Phosphatidylserine (didodecanoyl, n-C12:0) → CO2 + Phosphatidylethanolamine (didodecanoyl, n-C12:0)  (cytosol)
   Genes: WP_013992074.1

12. Glycerol-3-phosphate acyltransferase (C14:0), EC 2.3.1.15
   Glycerol 3-phosphate + Myristoyl-ACP (n-C14:0ACP) → 1-tetradecanoyl-sn-glycerol 3-phosphate + Acyl carrier protein  (cytosol)

13. 1-tetradecanoyl-sn-glycerol 3-phosphate O-acyltransferase (n-C14:0), EC 2.3.1.51
   1-tetradecanoyl-sn-glycerol 3-phosphate + Myristoyl-ACP (n-C14:0ACP) → Acyl carrier protein + 1,2-ditetradecanoyl-sn-glycerol 3-phosphate  (cytosol)
   Genes: WP_013993155.1

14. CDP-diacylglycerol synthetase (n-C14:0), EC 2.7.7.41
   CTP + H+ + 1,2-ditetradecanoyl-sn-glycerol 3-phosphate → CDP-1,2-ditetradecanoylglycerol + Diphosphate  (cytosol)
   Genes: WP_013992073.1 or WP_013995028.1

15. Phosphatidylglycerol synthase (n-C14:0)
   CDP-1,2-ditetradecanoylglycerol + Glycerol 3-phosphate → CMP + H+ + Phosphatidylglycerophosphate (ditetradecanoyl, n-C14:0)  (cytosol)

16. Glycerol-3-phosphate acyltransferase (C14:1), EC 2.3.1.15
   Glycerol 3-phosphate + Cis-tetradec-7-enoyl-[acyl-carrier protein] (n-C14:1) → 1-tetradec-7-enoyl-sn-glycerol 3-phosphate + Acyl carrier protein  (cytosol)

17. 1-tetradec-7-enoyl-sn-glycerol 3-phosphate O-acyltransferase (n-C14:1), EC 2.3.1.51
   1-tetradec-7-enoyl-sn-glycerol 3-phosphate + Cis-tetradec-7-enoyl-[acyl-carrier protein] (n-C14:1) → Acyl carrier protein + 1,2-ditetradec-7-enoyl-sn-glycerol 3-phosphate  (cytosol)
   Genes: WP_013993155.1

18. CDP-diacylglycerol synthetase (n-C14:1), EC 2.7.7.41
   CTP + H+ + 1,2-ditetradec-7-enoyl-sn-glycerol 3-phosphate → CDP-1,2-ditetradec-7-enoylglycerol + Diphosphate  (cytosol)
   Genes: WP_013992073.1

19. Phosphatidylglycerol synthase (n-C14:1)
   CDP-1,2-ditetradec-7-enoylglycerol + Glycerol 3-phosphate → CMP + H+ + Phosphatidylglycerophosphate (ditetradec-7-enoyl, n-C14:1)  (cytosol)

20. Glycerol-3-phosphate acyltransferase (C16:0), EC 2.3.1.15
   Glycerol 3-phosphate + Palmitoyl-ACP (n-C16:0ACP) → 1-hexadecanoyl-sn-glycerol 3-phosphate + Acyl carrier protein  (cytosol)
   Genes: WP_013995866.1

21. 1-hexadecanoyl-sn-glycerol 3-phosphate O-acyltransferase (n-C16:0), EC 2.3.1.51
   1-hexadecanoyl-sn-glycerol 3-phosphate + Palmitoyl-ACP (n-C16:0ACP) → Acyl carrier protein + 1,2-dihexadecanoyl-sn-glycerol 3-phosphate  (cytosol)
   Genes: WP_013993155.1 or WP_046287417.1

22. CDP-diacylglycerol synthetase (n-C16:0), EC 2.7.7.41
   CTP + H+ + 1,2-dihexadecanoyl-sn-glycerol 3-phosphate → CDP-1,2-dihexadecanoylglycerol + Diphosphate  (cytosol)
   Genes: WP_013992073.1 or WP_013995028.1

23. Phosphatidylglycerol synthase (n-C16:0), EC 2.7.8.5
   CDP-1,2-dihexadecanoylglycerol + Glycerol 3-phosphate → CMP + H+ + Phosphatidylglycerophosphate (dihexadecanoyl, n-C16:0)  (cytosol)

24. Glycerol-3-phosphate acyltransferase (C16:1), EC 2.3.1.15
   Glycerol 3-phosphate + Cis-hexadec-9-enoyl-[acyl-carrier protein] (n-C16:1) → 1-hexadec-9-enoyl-sn-glycerol 3-phosphate + Acyl carrier protein  (cytosol)
   Genes: WP_013995866.1

25. 1-hexadec-7-enoyl-sn-glycerol 3-phosphate O-acyltransferase (n-C16:1), EC 2.3.1.51
   1-hexadec-9-enoyl-sn-glycerol 3-phosphate + Cis-hexadec-9-enoyl-[acyl-carrier protein] (n-C16:1) → Acyl carrier protein + 1,2-dihexadec-9-enoyl-sn-glycerol 3-phosphate  (cytosol)
   Genes: WP_013993155.1

26. CDP-diacylglycerol synthetase (n-C16:1), EC 2.7.7.41
   CTP + H+ + 1,2-dihexadec-9-enoyl-sn-glycerol 3-phosphate → CDP-1,2-dihexadec-9-enoylglycerol + Diphosphate  (cytosol)
   Genes: WP_013992073.1 or WP_013995028.1

27. Phosphatidylglycerol synthase (n-C16:1), EC 2.7.8.5
   CDP-1,2-dihexadec-9-enoylglycerol + Glycerol 3-phosphate → CMP + H+ + Phosphatidylglycerophosphate (dihexadec-9-enoyl, n-C16:1)  (cytosol)

28. Glycerol-3-phosphate acyltransferase (C18:0), EC 2.3.1.15
   Glycerol 3-phosphate + Octadecanoyl-ACP (n-C18:0ACP) → 1-octadecanoyl-sn-glycerol 3-phosphate + Acyl carrier protein  (cytosol)
   Genes: WP_013995866.1

29. 1-octadecanoyl-sn-glycerol 3-phosphate O-acyltransferase (n-C18:0), EC 2.3.1.51
   1-octadecanoyl-sn-glycerol 3-phosphate + Octadecanoyl-ACP (n-C18:0ACP) → Acyl carrier protein + 1,2-dioctadecanoyl-sn-glycerol 3-phosphate  (cytosol)
   Genes: WP_013993155.1

30. CDP-diacylglycerol synthetase (n-C18:0), EC 2.7.7.41
   CTP + H+ + 1,2-dioctadecanoyl-sn-glycerol 3-phosphate → CDP-1,2-dioctadecanoylglycerol + Diphosphate  (cytosol)
   Genes: WP_013992073.1 or WP_013995028.1

31. Phosphatidylglycerol synthase (n-C18:0), EC 2.7.8.5
   CDP-1,2-dioctadecanoylglycerol + Glycerol 3-phosphate → CMP + H+ + Phosphatidylglycerophosphate (dioctadecanoyl, n-C18:0)  (cytosol)

32. Glycerol-3-phosphate acyltransferase (C18:1), EC 2.3.1.15
   Glycerol 3-phosphate + Cis-octadec-11-enoyl-[acyl-carrier protein] (n-C18:1) → 1-octadec-11-enoyl-sn-glycerol 3-phosphate + Acyl carrier protein  (cytosol)
   Genes: WP_013995866.1

33. 1-octadec-7-enoyl-sn-glycerol 3-phosphate O-acyltransferase (n-C18:1), EC 2.3.1.51
   1-octadec-11-enoyl-sn-glycerol 3-phosphate + Cis-octadec-11-enoyl-[acyl-carrier protein] (n-C18:1) → Acyl carrier protein + 1,2-dioctadec-11-enoyl-sn-glycerol 3-phosphate  (cytosol)
   Genes: WP_013993155.1

34. CDP-diacylglycerol synthetase (n-C18:1), EC 2.7.7.41
   CTP + H+ + 1,2-dioctadec-11-enoyl-sn-glycerol 3-phosphate → CDP-1,2-dioctadec-11-enoylglycerol + Diphosphate  (cytosol)
   Genes: WP_013992073.1 or WP_013995028.1

35. Phosphatidylglycerol synthase (n-C18:1), EC 2.7.8.5
   CDP-1,2-dioctadec-11-enoylglycerol + Glycerol 3-phosphate → CMP + H+ + Phosphatidylglycerophosphate (dioctadec-11-enoyl, n-C18:1)  (cytosol)

36. Phosphatidylserine syntase (n-C18:1), EC 2.7.8.8
   CDP-1,2-dioctadec-11-enoylglycerol + L-Serine → CMP + H+ + Phosphatidylserine (dioctadec-11-enoyl, n-C18:1)  (cytosol)

37. Phosphatidylserine decarboxylase (n-C18:1), EC 4.1.1.65
   H+ + Phosphatidylserine (dioctadec-11-enoyl, n-C18:1) → CO2 + Phosphatidylethanolamine (dioctadec-11-enoyl, n-C18:1)  (cytosol)
   Genes: WP_013992074.1

38. Glycerol-3-phosphate dehydrogenase (NAD), EC 1.1.1.94
   Glycerol 3-phosphate + NAD+ ⇌ Dihydroxyacetone phosphate + H+ + NADH  (cytosol)
   Genes: WP_013992832.1 or WP_046287811.1

39. Glycerol 3 phosphate dehydrogenase  menaquinone 7
   Glycerol 3-phosphate + Menaquinone 7 → Dihydroxyacetone phosphate + Menaquinol 7  (cytosol)
   Genes: WP_013992833.1

40. Lysophospholipase L2 (2-acylglycerophosphoethanolamine, n-C18:1)
   2-Acyl-sn-glycero-3-phosphoethanolamine (n-C18:1) + H2O → Sn-Glycero-3-phosphoethanolamine + H+ + Octadecenoate (n-C18:1)  (cytosol)

41. 2-acyl-glycerophospho-ethanolamine acyltransferase (n-C18:1)
   2-Acyl-sn-glycero-3-phosphoethanolamine (n-C18:1) + ATP + Octadecenoate (n-C18:1) → AMP + Phosphatidylethanolamine (dioctadec-11-enoyl, n-C18:1) + Diphosphate  (cytosol)
   Genes: WP_013993412.1

42. 2-acyl-glycerophospho-glycerol acyltransferase (n-C18:1)
   2-Acyl-sn-glycero-3-phosphoglycerol (n-C18:1) + ATP + Octadecenoate (n-C18:1) → AMP + Phosphatidylglycerol (dioctadec-11-enoyl, n-C18:1) + Diphosphate  (cytosol)
   Genes: WP_013993412.1

43. Lysophospholipase L2 (2-acylglycerophosphoglycerol, n-C12:0)
   2-Acyl-sn-glycero-3-phosphoglycerol (n-C12:0) + H2O → Dodecanoate (n-C12:0) + Glycerophosphoglycerol + H+  (cytosol)

44. Glycerophosphodiester phosphodiesterase (Glycerophosphoglycerol), EC 3.1.4.46
   Glycerophosphoglycerol + H2O → Glycerol + Glycerol 3-phosphate + H+  (cytosol)
   Genes: WP_013992362.1 or WP_013994343.1 or WP_084724339.1

45. Lysophospholipase L2 (2-acylglycerophosphoglycerol, n-C14:0)
   2-Acyl-sn-glycero-3-phosphoglycerol (n-C14:0) + H2O → Glycerophosphoglycerol + H+ + Tetradecanoate (n-C14:0)  (cytosol)

46. 2-acyl-glycerophospho-ethanolamine acyltransferase (n-C14:0)
   2-Acyl-sn-glycero-3-phosphoethanolamine (n-C14:0) + ATP + Tetradecanoate (n-C14:0) → AMP + Phosphatidylethanolamine (ditetradecanoyl, n-C14:0) + Diphosphate  (cytosol)
   Genes: WP_013993412.1

47. 2-acyl-glycerophospho-glycerol acyltransferase (n-C14:0)
   2-Acyl-sn-glycero-3-phosphoglycerol (n-C14:0) + ATP + Tetradecanoate (n-C14:0) → AMP + Phosphatidylglycerol (ditetradecanoyl, n-C14:0) + Diphosphate  (cytosol)
   Genes: WP_013993412.1

48. Lysophospholipase L2 (2-acylglycerophosphoglycerol, n-C14:1)
   2-Acyl-sn-glycero-3-phosphoglycerol (n-C14:1) + H2O → Glycerophosphoglycerol + H+ + Tetradecenoate (n-C14:1)  (cytosol)

49. 2-acyl-glycerophospho-ethanolamine acyltransferase (n-C14:1)
   2-Acyl-sn-glycero-3-phosphoethanolamine (n-C14:1) + ATP + Tetradecenoate (n-C14:1) → AMP + Phosphatidylethanolamine (ditetradec-7-enoyl, n-C14:1) + Diphosphate  (cytosol)
   Genes: WP_013993412.1

50. 2-acyl-glycerophospho-glycerol acyltransferase (n-C14:1)
   2-Acyl-sn-glycero-3-phosphoglycerol (n-C14:1) + ATP + Tetradecenoate (n-C14:1) → AMP + Phosphatidylglycerol (ditetradec-7-enoyl, n-C14:1) + Diphosphate  (cytosol)
   Genes: WP_013993412.1

51. Lysophospholipase L2 (2-acylglycerophosphoglycerol, n-C16:0)
   2-Acyl-sn-glycero-3-phosphoglycerol (n-C16:0) + H2O → Glycerophosphoglycerol + H+ + Hexadecanoate (n-C16:0)  (cytosol)

52. 2-acyl-glycerophospho-ethanolamine acyltransferase (n-C16:0), EC 2.3.1.40
   2-Acyl-sn-glycero-3-phosphoethanolamine (n-C16:0) + ATP + Hexadecanoate (n-C16:0) → AMP + Phosphatidylethanolamine (dihexadecanoyl, n-C16:0) + Diphosphate  (cytosol)
   Genes: WP_013993412.1

53. 2-acyl-glycerophospho-glycerol acyltransferase (n-C16:0)
   2-Acyl-sn-glycero-3-phosphoglycerol (n-C16:0) + ATP + Hexadecanoate (n-C16:0) → AMP + Phosphatidylglycerol (dihexadecanoyl, n-C16:0) + Diphosphate  (cytosol)
   Genes: WP_013993412.1

54. Lysophospholipase L2 (2-acylglycerophosphoglycerol, n-C16:1)
   2-Acyl-sn-glycero-3-phosphoglycerol (n-C16:1) + H2O → Glycerophosphoglycerol + H+ + Hexadecenoate (n-C16:1)  (cytosol)

55. 2-acyl-glycerophospho-ethanolamine acyltransferase (n-C16:1)
   2-Acyl-sn-glycero-3-phosphoethanolamine (n-C16:1) + ATP + Hexadecenoate (n-C16:1) → AMP + Phosphatidylethanolamine (dihexadec-9enoyl, n-C16:1) + Diphosphate  (cytosol)
   Genes: WP_013993412.1

56. 2-acyl-glycerophospho-glycerol acyltransferase (n-C16:1)
   2-Acyl-sn-glycero-3-phosphoglycerol (n-C16:1) + ATP + Hexadecenoate (n-C16:1) → AMP + Phosphatidylglycerol (dihexadec-9-enoyl, n-C16:1) + Diphosphate  (cytosol)
   Genes: WP_013993412.1

57. Lysophospholipase L2 (2-acylglycerophosphoglycerol, n-C18:0)
   2-Acyl-sn-glycero-3-phosphoglycerol (n-C18:0) + H2O → Glycerophosphoglycerol + H+ + Octadecanoate (n-C18:0)  (cytosol)

58. 2-acyl-glycerophospho-ethanolamine acyltransferase (n-C18:0), EC 2.3.1.40
   2-Acyl-sn-glycero-3-phosphoethanolamine (n-C18:0) + ATP + Octadecanoate (n-C18:0) → AMP + Phosphatidylethanolamine (dioctadecanoyl, n-C18:0) + Diphosphate  (cytosol)
   Genes: WP_013993412.1

59. 2-acyl-glycerophospho-glycerol acyltransferase (n-C18:0)
   2-Acyl-sn-glycero-3-phosphoglycerol (n-C18:0) + ATP + Octadecanoate (n-C18:0) → AMP + Phosphatidylglycerol (dioctadecanoyl, n-C18:0) + Diphosphate  (cytosol)
   Genes: WP_013993412.1

60. Lysophospholipase L2 (2-acylglycerophosphoglycerol, n-C18:1)
   2-Acyl-sn-glycero-3-phosphoglycerol (n-C18:1) + H2O → Glycerophosphoglycerol + H+ + Octadecenoate (n-C18:1)  (cytosol)

61. Phosphatidylglycerol phosphate phosphatase (periplasm, n-C14:0), EC 3.1.3.27
   H2O + Phosphatidylglycerophosphate (didodecanoyl, n-C12:0) → Phosphatidylglycerol (didodecanoyl, n-C12:0) + Phosphate  (periplasm)

62. Phospholipase A1 (phosphatidylglycerol, n-C12:0) (periplasm)
   H2O + Phosphatidylglycerol (didodecanoyl, n-C12:0) → 2-Acyl-sn-glycero-3-phosphoglycerol (n-C12:0) + Dodecanoate (n-C12:0) + H+  (periplasm)
   Genes: WP_013994894.1

63. Phosphatidylglycerol phosphate phosphatase (periplasm, n-C14:0)
   H2O + Phosphatidylglycerophosphate (ditetradecanoyl, n-C14:0) → Phosphatidylglycerol (ditetradecanoyl, n-C14:0) + Phosphate  (periplasm)

64. Phospholipase A1 (phosphatidylglycerol, n-C14:0) (periplasm)
   H2O + Phosphatidylglycerol (ditetradecanoyl, n-C14:0) → 2-Acyl-sn-glycero-3-phosphoglycerol (n-C14:0) + H+ + Tetradecanoate (n-C14:0)  (periplasm)
   Genes: WP_013994894.1

65. Phosphatidylglycerol phosphate phosphatase (periplasm, n-C14:1)
   H2O + Phosphatidylglycerophosphate (ditetradec-7-enoyl, n-C14:1) → Phosphatidylglycerol (ditetradec-7-enoyl, n-C14:1) + Phosphate  (periplasm)

66. Phospholipase A1 (phosphatidylglycerol, n-C14:1) (periplasm)
   H2O + Phosphatidylglycerol (ditetradec-7-enoyl, n-C14:1) → 2-Acyl-sn-glycero-3-phosphoglycerol (n-C14:1) + H+ + Tetradecenoate (n-C14:1)  (periplasm)
   Genes: WP_013994894.1

67. Phosphatidylglycerol phosphate phosphatase (periplasm, n-C16:0), EC 3.1.3.27
   H2O + Phosphatidylglycerophosphate (dihexadecanoyl, n-C16:0) → Phosphatidylglycerol (dihexadecanoyl, n-C16:0) + Phosphate  (periplasm)

68. Phospholipase A1 (phosphatidylglycerol, n-C16:0) (periplasm)
   H2O + Phosphatidylglycerol (dihexadecanoyl, n-C16:0) → 2-Acyl-sn-glycero-3-phosphoglycerol (n-C16:0) + H+ + Hexadecanoate (n-C16:0)  (periplasm)
   Genes: WP_013994894.1

69. Phosphatidylglycerol phosphate phosphatase (periplasm, n-C16:1), EC 3.1.3.27
   H2O + Phosphatidylglycerophosphate (dihexadec-9-enoyl, n-C16:1) → Phosphatidylglycerol (dihexadec-9-enoyl, n-C16:1) + Phosphate  (periplasm)

70. Phospholipase A1 (phosphatidylglycerol, n-C16:1) (periplasm)
   H2O + Phosphatidylglycerol (dihexadec-9-enoyl, n-C16:1) → 2-Acyl-sn-glycero-3-phosphoglycerol (n-C16:1) + H+ + Hexadecenoate (n-C16:1)  (periplasm)
   Genes: WP_013994894.1

71. Phosphatidylglycerol phosphate phosphatase (periplasm, n-C18:0), EC 3.1.3.27
   H2O + Phosphatidylglycerophosphate (dioctadecanoyl, n-C18:0) → Phosphatidylglycerol (dioctadecanoyl, n-C18:0) + Phosphate  (periplasm)

72. Phospholipase A1 (phosphatidylglycerol, n-C18:0) (periplasm)
   H2O + Phosphatidylglycerol (dioctadecanoyl, n-C18:0) → 2-Acyl-sn-glycero-3-phosphoglycerol (n-C18:0) + H+ + Octadecanoate (n-C18:0)  (periplasm)
   Genes: WP_013994894.1

73. Phosphatidylglycerol phosphate phosphatase (periplasm, n-C18:1), EC 3.1.3.27
   H2O + Phosphatidylglycerophosphate (dioctadec-11-enoyl, n-C18:1) → Phosphatidylglycerol (dioctadec-11-enoyl, n-C18:1) + Phosphate  (periplasm)

74. Phospholipase A1 (phosphatidylglycerol, n-C18:1) (periplasm)
   H2O + Phosphatidylglycerol (dioctadec-11-enoyl, n-C18:1) → 2-Acyl-sn-glycero-3-phosphoglycerol (n-C18:1) + H+ + Octadecenoate (n-C18:1)  (periplasm)
   Genes: WP_013994894.1

75. Phospholipase A1 (phosphatidylethanolamine, n-C12:0) (periplasm)
   H2O + Phosphatidylethanolamine (didodecanoyl, n-C12:0) → 2-Acyl-sn-glycero-3-phosphoethanolamine (n-C12:0) + Dodecanoate (n-C12:0) + H+  (periplasm)
   Genes: WP_013994894.1

76. Phospholipase A1 (phosphatidylethanolamine, n-C14:0) (periplasm)
   H2O + Phosphatidylethanolamine (ditetradecanoyl, n-C14:0) → 2-Acyl-sn-glycero-3-phosphoethanolamine (n-C14:0) + H+ + Tetradecanoate (n-C14:0)  (periplasm)
   Genes: WP_013994894.1

77. Phospholipase A1 (phosphatidylethanolamine, n-C14:1) (periplasm)
   H2O + Phosphatidylethanolamine (ditetradec-7-enoyl, n-C14:1) → 2-Acyl-sn-glycero-3-phosphoethanolamine (n-C14:1) + H+ + Tetradecenoate (n-C14:1)  (periplasm)
   Genes: WP_013994894.1

78. Phospholipase A1 (phosphatidylethanolamine, n-C16:0) (periplasm), EC 3.1.1.32
   H2O + Phosphatidylethanolamine (dihexadecanoyl, n-C16:0) → 2-Acyl-sn-glycero-3-phosphoethanolamine (n-C16:0) + H+ + Hexadecanoate (n-C16:0)  (periplasm)
   Genes: WP_013994894.1

79. Phospholipase A1 (phosphatidylethanolamine, n-C16:1) (periplasm)
   H2O + Phosphatidylethanolamine (dihexadec-9enoyl, n-C16:1) → 2-Acyl-sn-glycero-3-phosphoethanolamine (n-C16:1) + H+ + Hexadecenoate (n-C16:1)  (periplasm)
   Genes: WP_013994894.1

80. Phospholipase A1 (phosphatidylethanolamine, n-C18:0) (periplasm), EC 3.1.1.32
   H2O + Phosphatidylethanolamine (dioctadecanoyl, n-C18:0) → 2-Acyl-sn-glycero-3-phosphoethanolamine (n-C18:0) + H+ + Octadecanoate (n-C18:0)  (periplasm)
   Genes: WP_013994894.1

81. Phospholipase A1 (phosphatidylethanolamine, n-C18:1) (periplasm)
   H2O + Phosphatidylethanolamine (dioctadec-11-enoyl, n-C18:1) → 2-Acyl-sn-glycero-3-phosphoethanolamine (n-C18:1) + H+ + Octadecenoate (n-C18:1)  (periplasm)
   Genes: WP_013994894.1

82. Phospholipase A2 (phosphatidate, n-C12:0) (periplasm), EC 3.1.1.4
   H2O + 1,2-didodecanoyl-sn-glycerol 3-phosphate → 1-dodecanoyl-sn-glycerol 3-phosphate + Dodecanoate (n-C12:0) + H+  (periplasm)
   Genes: WP_013994894.1

83. Lysophospholipase L1 (2-acylglycerophosphotidate, n-C12:0) (periplasm), EC 3.1.1.5
   1-dodecanoyl-sn-glycerol 3-phosphate + H2O → Dodecanoate (n-C12:0) + Glycerol 3-phosphate + H+  (periplasm)

84. Phospholipase A2 (phosphatidate, n-C14:0) (periplasm), EC 3.1.1.4
   H2O + 1,2-ditetradecanoyl-sn-glycerol 3-phosphate → 1-tetradecanoyl-sn-glycerol 3-phosphate + H+ + Tetradecanoate (n-C14:0)  (periplasm)
   Genes: WP_013994894.1

85. Lysophospholipase L1 (2-acylglycerophosphotidate, n-C14:0) (periplasm), EC 3.1.1.5
   1-tetradecanoyl-sn-glycerol 3-phosphate + H2O → Glycerol 3-phosphate + H+ + Tetradecanoate (n-C14:0)  (periplasm)

86. Phospholipase A2 (phosphatidate, n-C14:1) (periplasm), EC 3.1.1.4
   H2O + 1,2-ditetradec-7-enoyl-sn-glycerol 3-phosphate → 1-tetradec-7-enoyl-sn-glycerol 3-phosphate + H+ + Tetradecenoate (n-C14:1)  (periplasm)
   Genes: WP_013994894.1

87. Lysophospholipase L1 (2-acylglycerophosphotidate, n-C14:1) (periplasm), EC 3.1.1.5
   1-tetradec-7-enoyl-sn-glycerol 3-phosphate + H2O → Glycerol 3-phosphate + H+ + Tetradecenoate (n-C14:1)  (periplasm)

88. Phospholipase A2 (phosphatidate, n-C16:0) (periplasm), EC 3.1.1.4
   H2O + 1,2-dihexadecanoyl-sn-glycerol 3-phosphate → 1-hexadecanoyl-sn-glycerol 3-phosphate + H+ + Hexadecanoate (n-C16:0)  (periplasm)
   Genes: WP_013994894.1

89. Lysophospholipase L1 (2-acylglycerophosphotidate, n-C16:0) (periplasm), EC 3.1.1.5
   1-hexadecanoyl-sn-glycerol 3-phosphate + H2O → Glycerol 3-phosphate + H+ + Hexadecanoate (n-C16:0)  (periplasm)

90. Phospholipase A2 (phosphatidate, n-C16:1) (periplasm)
   H2O + 1,2-dihexadec-9-enoyl-sn-glycerol 3-phosphate → 1-hexadec-9-enoyl-sn-glycerol 3-phosphate + H+ + Hexadecenoate (n-C16:1)  (periplasm)
   Genes: WP_013994894.1

91. Lysophospholipase L1 (2-acylglycerophosphotidate, n-C16:1) (periplasm)
   1-hexadec-9-enoyl-sn-glycerol 3-phosphate + H2O → Glycerol 3-phosphate + H+ + Hexadecenoate (n-C16:1)  (periplasm)

92. Phospholipase A2 (phosphatidate, n-C18:0) (periplasm), EC 3.1.1.4
   H2O + 1,2-dioctadecanoyl-sn-glycerol 3-phosphate → 1-octadecanoyl-sn-glycerol 3-phosphate + H+ + Octadecanoate (n-C18:0)  (periplasm)
   Genes: WP_013994894.1

93. Lysophospholipase L1 (2-acylglycerophosphotidate, n-C18:0) (periplasm), EC 3.1.1.5
   1-octadecanoyl-sn-glycerol 3-phosphate + H2O → Glycerol 3-phosphate + H+ + Octadecanoate (n-C18:0)  (periplasm)

94. Phospholipase A2 (phosphatidate, n-C18:1) (periplasm)
   H2O + 1,2-dioctadec-11-enoyl-sn-glycerol 3-phosphate → 1-octadec-11-enoyl-sn-glycerol 3-phosphate + H+ + Octadecenoate (n-C18:1)  (periplasm)
   Genes: WP_013994894.1

95. Lysophospholipase L1 (2-acylglycerophosphotidate, n-C18:1) (periplasm)
   1-octadec-11-enoyl-sn-glycerol 3-phosphate + H2O → Glycerol 3-phosphate + H+ + Octadecenoate (n-C18:1)  (periplasm)